One subsystem of AGORA2 Atopobium vaginae CMW7778A, a genome-scale metabolic model of Atopobium vaginae CMW7778A, version 2.01: 11 reactions and 8 genes.

1. 3-deoxy-D-arabino-heptulosonate 7-phosphate synthetase, EC 4.1.2.15
   D-Erythrose 4-phosphate + H2O + Phosphoenolpyruvate => 2-Dehydro-3-deoxy-D-arabino-heptonate 7-phosphate + phosphate  (cytosol)
   Genes: unknown gene and HMPREF3232_RS03905 and unknown gene

2. 3-dehydroquinate synthase, EC 4.2.3.4
   2-Dehydro-3-deoxy-D-arabino-heptonate 7-phosphate => 3-Dehydroquinate + phosphate  (cytosol)
   Genes: HMPREF3232_RS01900

3. 3-dehydroquinate dehydratase, irreversible, EC 4.2.1.10
   3-Dehydroquinate => 3-Dehydroshikimate + H2O  (cytosol)
   Genes: HMPREF3232_RS06535

4. shikimate dehydrogenase, EC 1.1.1.25
   3-Dehydroshikimate + H+ + NADPH <=> NADP+ + Shikimate  (cytosol)
   Genes: HMPREF3232_RS01880

5. shikimate kinase, EC 2.7.1.71
   ATP + Shikimate => ADP + H+ + Shikimate 5-phosphate  (cytosol)

6. 3-phosphoshikimate 1-carboxyvinyltransferase, EC 2.5.1.19
   Phosphoenolpyruvate + Shikimate 5-phosphate <=> 5-O-(1-Carboxyvinyl)-3-phosphoshikimate + phosphate  (cytosol)
   Genes: HMPREF3232_RS01895

7. chorismate synthase, EC 4.2.3.5
   5-O-(1-Carboxyvinyl)-3-phosphoshikimate => chorismate + phosphate  (cytosol)
   Genes: HMPREF3232_RS01890

8. chorismate mutase, EC 5.4.99.5
   chorismate => Prephenate  (cytosol)

9. L-arogenate:2-oxoglutarate aminotransferase, EC 2.6.1.57
   L-Arogenate + Oxaloacetate <=> L-aspartate + Prephenate  (cytosol)
   Genes: HMPREF3232_RS04250

10. prephenate dehydratase, EC 4.2.1.51
   H+ + Prephenate => CO2 + H2O + keto-phenylpyruvate  (cytosol)
   Genes: HMPREF3232_RS01885

11. Phenylalanine Transaminase, EC 2.6.1.1, 2.6.1.42, 2.6.1.5, 2.6.1.57, 2.6.1.58, 2.6.1.9
   2-Oxoglutarate + L-phenylalanine <=> L-glutamate + keto-phenylpyruvate  (cytosol)
   Genes: HMPREF3232_RS04250

Subsystem: Phenylalanine metabolism